(R)-pantothenate biosynthesis in Actinopolyspora biskrensis

Class: Cofactor biosynthesis. Proteins placed by automatic annotation (unreviewed entries).

Sub-pathway: (R)-pantoate from 3-methyl-2-oxobutanoate
Step 1 of 2: 3-methyl-2-oxobutanoate hydroxymethyltransferase (EC 2.1.2.11). Genes: panB (FHR84_003215, A0A852ZB86)
  (6R)-5,10-methylene-5,6,7,8-tetrahydrofolate + 3-methyl-2-oxobutanoate + H2O = 2-dehydropantoate + (6S)-5,6,7,8-tetrahydrofolate [RHEA:11824]

Sub-pathway: beta-alanine from L-aspartate
Step 1 of 1: aspartate 1-decarboxylase (EC 4.1.1.11). Genes: panD (FHR84_003894, A0A852ZCW3)
  L-aspartate + H(+) = beta-alanine + CO2 [RHEA:19497]

Sub-pathway: (R)-pantothenate from (R)-pantoate and beta-alanine
Step 1 of 1: pantoate--beta-alanine ligase (AMP-forming) (EC 6.3.2.1). Genes: panC (FHR84_003893, A0A852ZAI1)
  (R)-pantoate + beta-alanine + ATP = (R)-pantothenate + AMP + diphosphate + H(+) [RHEA:10912]
